Organism: Oryza glaberrima
Source: PlantRegMap
Method: promoter motif matches that lie in conserved elements or pass the FunTFBS conservation filter

Targets with a functional binding site (FunTFBS) (42):
ORGLA01G0267200, ORGLA08G0176800, EPlOGLG00000035032, ORGLA06G0279000, EPlOGLG00000027206, ORGLA07G0144300, EPlOGLG00000022519, EPlOGLG00000038513, EPlOGLG00000027102, EPlOGLG00000017248, EPlOGLG00000009509, EPlOGLG00000024427, ORGLA03G0250400, EPlOGLG00000011291, ORGLA02G0043200, ORGLA07G0043200, ORGLA01G0012100, EPlOGLG00000037730, ORGLA07G0245900, EPlOGLG00000014591, ORGLA02G0233200, ORGLA01G0177300, EPlOGLG00000039236, EPlOGLG00000012443, ORGLA07G0245800,
ORGLA07G0213400, EPlOGLG00000023092, EPlOGLG00000036825, EPlOGLG00000040944, ORGLA03G0232300, EPlOGLG00000011595, EPlOGLG00000001035, ORGLA02G0107700, ORGLA02G0277800, EPlOGLG00000036941, EPlOGLG00000014057, ORGLA06G0211900, EPlOGLG00000036266, ORGLA10G0116000, EPlOGLG00000015064, ORGLA02G0206800, EPlOGLG00000010356

Targets with a motif in a conserved element (170):
EPlOGLG00000035048, ORGLA01G0320400, ORGLA08G0208000, ORGLA01G0372700, EPlOGLG00000037596, EPlOGLG00000008654, ORGLA02G0237200, EPlOGLG00000036542, EPlOGLG00000023963, EPlOGLG00000036094, ORGLA11G0192600, ORGLA12G0080300, EPlOGLG00000017007, EPlOGLG00000028182, ORGLA03G0309500, ORGLA03G0398500, ORGLA02G0236100, EPlOGLG00000030916, ORGLA01G0242500, EPlOGLG00000036145, ORGLA05G0200300, EPlOGLG00000030634, EPlOGLG00000030563, ORGLA03G0103000, EPlOGLG00000004811,
ORGLA06G0078200, EPlOGLG00000039793, EPlOGLG00000003609, ORGLA06G0300100, EPlOGLG00000005095, ORGLA03G0027300, EPlOGLG00000031103, ccsA, EPlOGLG00000030635, EPlOGLG00000019601, EPlOGLG00000000004, ORGLA07G0175800, ORGLA07G0071900, ORGLA02G0032000, EPlOGLG00000038558, ORGLA03G0078900, ORGLA04G0176700, EPlOGLG00000024045, ORGLA05G0114000, EPlOGLG00000026001, ORGLA04G0108800, EPlOGLG00000038105, ORGLA12G0183300, ORGLA06G0008500, EPlOGLG00000036125,
ORGLA10G0026200, EPlOGLG00000022139, EPlOGLG00000029211, EPlOGLG00000019424, ORGLA04G0236100, EPlOGLG00000025423, EPlOGLG00000041084, EPlOGLG00000039794, ndhF, EPlOGLG00000003608, EPlOGLG00000031026, ORGLA09G0109800, EPlOGLG00000035512, EPlOGLG00000000055, EPlOGLG00000016280, EPlOGLG00000023870, EPlOGLG00000039892, ORGLA11G0048100, EPlOGLG00000001162, EPlOGLG00000030633, EPlOGLG00000011490, EPlOGLG00000006036, EPlOGLG00000005831, EPlOGLG00000029538, EPlOGLG00000030421,
EPlOGLG00000000097, ORGLA12G0197200, EPlOGLG00000038748, ORGLA06G0248200, EPlOGLG00000025906, EPlOGLG00000000117, EPlOGLG00000029707, ORGLA07G0184400, EPlOGLG00000003760, EPlOGLG00000035200, EPlOGLG00000016883, EPlOGLG00000036115, ORGLA08G0195000, EPlOGLG00000031937, ORGLA10G0001800, EPlOGLG00000027434, ORGLA06G0113400, ORGLA10G0150700, EPlOGLG00000002954, EPlOGLG00000024029, ORGLA11G0008100, EPlOGLG00000024167, ORGLA12G0110000, EPlOGLG00000018484, ORGLA02G0195700,
ORGLA12G0197100, EPlOGLG00000011019, EPlOGLG00000029025, ORGLA08G0131300, EPlOGLG00000030810, EPlOGLG00000028631, EPlOGLG00000006816, EPlOGLG00000023265, EPlOGLG00000023115, EPlOGLG00000018278, EPlOGLG00000035238, ORGLA01G0132200, ORGLA02G0122100, ORGLA07G0152600, ORGLA03G0323300, EPlOGLG00000010047, ORGLA06G0241600, EPlOGLG00000040745, EPlOGLG00000003707, EPlOGLG00000014380, EPlOGLG00000039561, EPlOGLG00000028705, ORGLA10G0159300, EPlOGLG00000030632, ORGLA04G0225300,
EPlOGLG00000030616, ORGLA07G0153100, ORGLA12G0189100, EPlOGLG00000025905, ORGLA08G0211500, EPlOGLG00000001074, EPlOGLG00000036101, EPlOGLG00000004626, ORGLA04G0158500, ORGLA02G0108400, EPlOGLG00000038342, EPlOGLG00000030615, ndhG, EPlOGLG00000035724, EPlOGLG00000000614, EPlOGLG00000036135, EPlOGLG00000038479, EPlOGLG00000035806, EPlOGLG00000040160, EPlOGLG00000011178, EPlOGLG00000020733, EPlOGLG00000040102, ORGLA03G0175500, EPlOGLG00000011388, ORGLA06G0270500,
ORGLA03G0286400, EPlOGLG00000037824, EPlOGLG00000021438, EPlOGLG00000011529, EPlOGLG00000030837, ORGLA08G0087500, EPlOGLG00000011285, EPlOGLG00000039411, ORGLA07G0210100, EPlOGLG00000008321, ORGLA08G0225300, ORGLA11G0172400, ORGLA11G0092600, ORGLA02G0023200, EPlOGLG00000020476, ORGLA04G0061000, EPlOGLG00000037293, ORGLA02G0111800, ORGLA01G0241700, EPlOGLG00000030536

Regulon: ORGLA01G0055800 targets
